EMBL GEMs Aminobacterium mobile DSM 12262: NAD Metabolism
Organism: Aminobacterium mobile DSM 12262
3 reactions and 3 genes.
The model file names no subsystems; reactions are grouped by the subsystem or pathway that their identifiers have in BiGG, VMH, KEGG or MetaCyc, so a group may be only a fragment of its pathway.

- ATP + Deamino-NAD+ + L-Glutamine + H2O -> AMP + L-Glutamate + H+ + NAD+ + Diphosphate in the cytosol. Nicotinate-mononucleotide adenylyltransferase (EC 6.3.5.1), encoded by WP_024822307.1 or WP_024822740.1.
- H2O + NMN -> Phosphate + N Ribosylnicotinamide C11H15N2O5 in the cytosol. Nicotinamide ribonucleotide phosphohydrolase (EC 3.1.3.5), no gene assigned.
- Phosphate + N Ribosylnicotinamide C11H15N2O5 <-> H+ + Nicotinamide + Alpha-D-Ribose 1-phosphate in the cytosol. Purine nucleoside phosphorylase (EC 2.4.2.1), encoded by WP_024822199.1.

Genes: WP_024822307.1, WP_024822740.1, WP_024822199.1